Fusarium graminearum KSU23473

Carbohydrate-active enzymes of this genome, by CAZy family (locus or protein name [GenBank protein]).
Taxonomy ID: 5518
Lineage: cellular organisms; Eukaryota; Opisthokonta; Fungi; Dikarya; Ascomycota; saccharomyceta; Pezizomycotina; leotiomyceta; sordariomyceta; Sordariomycetes; Hypocreomycetidae; Hypocreales; Nectriaceae; Fusarium; Fusarium sambucinum species complex
Glycoside Hydrolases (GH) in 270 proteins; GlycosylTransferases (GT) in 109 proteins; Polysaccharide Lyases (PL) in 24 proteins; Carbohydrate Esterases (CE) in 41 proteins; Auxiliary Activitys (AA) in 75 proteins; Carbohydrate-Binding Modules (CBM) in 67 proteins

GH1 (3): SNK03_008636 [WXC62812.1]; SNK03_001936 [WXC55991.1]; SNK03_008728 [WXC62910.1]
GH2 (10): SNK03_007573 [WXC61699.1]; SNK03_002666 [WXC56735.1]; SNK03_000138 [WXC54133.1]; SNK03_000933 (Man9) [WXC54957.1]; SNK03_005897 [WXC60043.1]; SNK03_002807 [WXC56874.1]; SNK03_009005 [WXC63189.1]; SNK03_009128 [WXC63309.1]; SNK03_012928 [WXC67158.1]; SNK03_005957 [WXC60101.1]
GH3 (22): SNK03_004666 [WXC58765.1]; SNK03_007615 [WXC61742.1]; SNK03_006038 [WXC60177.1]; SNK03_007866 (fragment) [WXC61998.1]; SNK03_004915 [WXC59025.1]; SNK03_007865 (fragment) [WXC61997.1]; SNK03_010272 [WXC64464.1]; SNK03_010856 [WXC65048.1]; SNK03_013083 (fragment) [WXC67298.1]; SNK03_006256 (fragment) [WXC60387.1]; SNK03_004197 [WXC58299.1]; SNK03_006257 (fragment) [WXC60388.1]; SNK03_010814 (fragment) [WXC65005.1]; SNK03_006608 (Cel3B) [WXC60724.1]; SNK03_010569 [WXC64758.1]; SNK03_003023 [WXC57099.1]; SNK03_006306 (fragment) [WXC60430.1]; SNK03_000214 [WXC54210.1]; SNK03_000886 [WXC54911.1]; SNK03_000128 [WXC54123.1]; SNK03_005741 [WXC59884.1]; SNK03_006067 (fragment) [WXC60204.1]
GH5 (12): SNK03_010327 [WXC64517.1]; SNK03_013086 [WXC67301.1]; SNK03_012409 [WXC66629.1]; SNK03_001863 (fragment) [WXC55919.1]; SNK03_007572 [WXC61698.1]; SNK03_001829 [WXC55886.1]; SNK03_004930 [WXC59040.1]; SNK03_009038 [WXC63221.1]; SNK03_003082 [WXC57159.1]; SNK03_004512 (fragment) [WXC58612.1]; SNK03_000622 [WXC54631.1]; SNK03_006685 [WXC60801.1]
GH5+CBM1 (1): SNK03_012921 [WXC67152.1]
GH7 (2): SNK03_004498 (fragment) [WXC58597.1]; SNK03_004497 (fragment) [WXC58596.1]
GH7+CBM1 (1): SNK03_000668 [WXC54677.1]
GH10 (3): SNK03_013501 [WXC67684.1]; SNK03_007689 (Xyl1_2) [WXC61816.1]; SNK03_010746 [WXC64937.1]
GH10+CBM1 (1): SNK03_003804 [WXC57904.1]
GH11 (4): SNK03_002275 (fragment) [WXC56343.1]; SNK03_002274 (Xyl4) (fragment) [WXC56342.1]; SNK03_012846 [WXC67079.1]; SNK03_006325 [WXC60449.1]
GH12 (4): SNK03_012889 (Cel12A) [WXC67121.1]; SNK03_005604 [WXC59745.1]; SNK03_011862 [WXC66079.1]; SNK03_009380 [WXC63556.1]
GH13 (6): SNK03_004095 [WXC58197.1]; SNK03_006418 [WXC60540.1]; SNK03_006654 [WXC60771.1]; SNK03_010361 [WXC64551.1]; SNK03_006586 [WXC60702.1]; SNK03_001423 [WXC55475.1]
GH13+GH133 (1): SNK03_009643 [WXC63839.1]
GH15 (1): SNK03_001284 [WXC55326.1]
GH15+CBM20 (2): SNK03_013269 [WXC67478.1]; SNK03_012349 [WXC66575.1]
GH16 (22): SNK03_004825 [WXC58930.1]; SNK03_012170 [WXC66390.1]; SNK03_003042 [WXC57118.1]; SNK03_011358 [WXC65557.1]; SNK03_010631 [WXC64820.1]; SNK03_011751 [WXC65970.1]; SNK03_012966 [WXC67189.1]; SNK03_008180 [WXC62327.1]; SNK03_002608 [WXC56675.1]; SNK03_000223 [WXC54219.1]; SNK03_006798 [WXC60913.1]; SNK03_004046 [WXC58148.1]; SNK03_009255 [WXC63432.1]; SNK03_007945 [WXC62080.1]; SNK03_008200 [WXC62347.1]; SNK03_006521 [WXC60638.1]; SNK03_010113 [WXC64307.1]; SNK03_000236 [WXC54232.1]; SNK03_006567 [WXC60684.1]; SNK03_009234 [WXC63412.1]; SNK03_005591 [WXC59732.1]; SNK03_009579 (fragment) [WXC63771.1]
GH17 (6): SNK03_001440 [WXC55492.1]; SNK03_005343 [WXC59480.1]; SNK03_011233 [WXC65430.1]; SNK03_006212 [WXC60346.1]; SNK03_010019 [WXC64215.1]; SNK03_009440 [WXC63618.1]
GH18 (13): SNK03_004887 [WXC58997.1]; SNK03_005828 [WXC59976.1]; SNK03_001101 [WXC55131.1]; SNK03_001290 [WXC55335.1]; SNK03_012990 (fragment) [WXC67212.1]; SNK03_012785 [WXC67013.1]; SNK03_006954 [WXC61069.1]; SNK03_010546 (fragment) [WXC64735.1]; SNK03_006284 (Chi1) [WXC60411.1]; SNK03_008882 [WXC63066.1]; SNK03_012542 (Chit1) [WXC66762.1]; SNK03_002496 [WXC56563.1]; SNK03_011997 [WXC66215.1]
GH18+CBM18+GH18 (1): SNK03_002708 [WXC56778.1]
GH20 (3): SNK03_000628 (fragment) [WXC54638.1]; SNK03_012799 [WXC67031.1]; SNK03_001475 [WXC55527.1]
GH27 (1): SNK03_002367 [WXC56432.1]
GH27+CBM35 (1): SNK03_013067 [WXC67283.1]
GH28 (7): SNK03_006035 [WXC60174.1]; SNK03_008955 (fragment) [WXC63139.1]; SNK03_012861 (Pg1) [WXC67094.1]; SNK03_005807 [WXC59953.1]; SNK03_008953 (fragment) [WXC63137.1]; SNK03_007585 [WXC61712.1]; SNK03_008954 (fragment) [WXC63138.1]
GH29 (1): SNK03_013188 [WXC67397.1]
GH31 (9): SNK03_005120 (fragment) [WXC59241.1]; SNK03_012001 [WXC66219.1]; SNK03_007732 [WXC61860.1]; SNK03_005119 (fragment) [WXC59240.1]; SNK03_006128 [WXC60265.1]; SNK03_000188 [WXC54183.1]; SNK03_004916 [WXC59026.1]; SNK03_010188 [WXC64385.1]; SNK03_005474 [WXC59613.1]
GH32 (5): SNK03_005916 [WXC60062.1]; SNK03_002691 [WXC56760.1]; SNK03_002375 [WXC56442.1]; SNK03_007696 [WXC61823.1]; SNK03_004688 (fragment) [WXC58788.1]
GH33 (1): SNK03_002075 [WXC56138.1]
GH35 (3): SNK03_006671 (fragment) [WXC60787.1]; SNK03_005988 [WXC60130.1]; SNK03_012908 [WXC67139.1]
GH36 (3): SNK03_000107 [WXC54102.1]; SNK03_001000 [WXC55026.1]; SNK03_002067 (Agl2_1) [WXC56130.1]
GH37 (3): SNK03_003241 (Nth1) [WXC57322.1]; SNK03_011597 (fragment) [WXC65811.1]; SNK03_011596 (fragment) [WXC65810.1]
GH38 (1): SNK03_008133 [WXC62276.1]
GH39 (3): SNK03_005376 (fragment) [WXC59514.1]; SNK03_005375 (fragment) [WXC59513.1]; SNK03_002009 [WXC56071.1]
GH43 (10): SNK03_005627 [WXC59769.1]; SNK03_009512 [WXC63699.1]; SNK03_005573 [WXC59714.1]; SNK03_006672 [WXC60788.1]; SNK03_008558 [WXC62728.1]; SNK03_005572 [WXC59713.1]; SNK03_005296 [WXC59427.1]; SNK03_003078 [WXC57156.1]; SNK03_004256 (fragment) [WXC58358.1]; SNK03_013478 [WXC67662.1]
GH43+CBM35 (2): SNK03_011831 [WXC66046.1]; SNK03_013326 [WXC67525.1]
GH43+CBM6 (1): SNK03_009134 [WXC63315.1]
GH43+CBM91 (5): SNK03_006309 [WXC60433.1]; SNK03_013508 (fragment) [WXC67692.1]; SNK03_009064 [WXC63247.1]; SNK03_012825 [WXC67059.1]; SNK03_009135 [WXC63316.1]
GH45+CBM1 (1): SNK03_003049 [WXC57125.1]
GH47 (10): SNK03_011789 [WXC66005.1]; SNK03_000763 [WXC54782.1]; SNK03_010831 [WXC65022.1]; SNK03_000836 [WXC54859.1]; SNK03_000713 [WXC54728.1]; SNK03_012384 [WXC66606.1]; SNK03_002170 [WXC56237.1]; SNK03_006689 [WXC60805.1]; SNK03_006673 [WXC60789.1]; SNK03_003275 [WXC57358.1]
GH51 (2): SNK03_008943 [WXC63125.1]; SNK03_007709 [WXC61836.1]
GH53 (1): SNK03_012900 [WXC67132.1]
GH54+CBM42 (1): SNK03_006552 [WXC60668.1]
GH55 (4): SNK03_010544 [WXC64733.1]; SNK03_009928 [WXC64124.1]; SNK03_012855 [WXC67088.1]; SNK03_007883 [WXC62016.1]
GH62 (2): SNK03_013529 [WXC67712.1]; SNK03_009048 (Axha1) [WXC63231.1]
GH63 (1): SNK03_011155 [WXC65351.1]
GH64 (2): SNK03_011359 [WXC65558.1]; SNK03_002768 [WXC56837.1]
GH67 (1): SNK03_006332 (fragment) [WXC60456.1]
GH72 (2): SNK03_012069 [WXC66290.1]; SNK03_003326 [WXC57414.1]
GH72+CBM43 (1): SNK03_002328 [WXC56392.1]
GH74 (1): SNK03_013116 (Cel74A) [WXC67331.1]
GH75 (1): SNK03_007056 [WXC61176.1]
GH76 (7): SNK03_009701 [WXC63899.1]; SNK03_006431 [WXC60552.1]; SNK03_004830 [WXC58935.1]; SNK03_003779 [WXC57879.1]; SNK03_008345 [WXC62503.1]; SNK03_007456 [WXC61580.1]; SNK03_009583 [WXC63775.1]
GH78 (8): SNK03_004171 [WXC58273.1]; SNK03_004115 [WXC58217.1]; SNK03_010372 [WXC64562.1]; SNK03_004119 [WXC58221.1]; SNK03_010568 (fragment) [WXC64757.1]; SNK03_013068 [WXC67284.1]; SNK03_010605 [WXC64794.1]; SNK03_010567 (fragment) [WXC64756.1]
GH79 (1): SNK03_004114 (fragment) [WXC58216.1]
GH81 (1): SNK03_005073 [WXC59194.1]
GH88 (1): SNK03_005161 [WXC59286.1]
GH93 (2): SNK03_006293 [WXC60418.1]; SNK03_005632 [WXC59774.1]
GH95 (2): SNK03_007665 (fragment) [WXC61792.1]; SNK03_010595 [WXC64783.1]
GH105 (3): SNK03_000213 [WXC54209.1]; SNK03_005745 [WXC59888.1]; SNK03_005416 [WXC59554.1]
GH114 (2): SNK03_003231 [WXC57312.1]; SNK03_013093 [WXC67308.1]
GH115 (2): SNK03_006211 [WXC60345.1]; SNK03_006645 (fragment) [WXC60762.1]
GH125 (3): SNK03_004422 [WXC58521.1]; SNK03_004696 [WXC58797.1]; SNK03_007084 [WXC61204.1]
GH127 (1): SNK03_005379 [WXC59517.1]
GH128 (4): SNK03_007071 [WXC61191.1]; SNK03_000396 [WXC54395.1]; SNK03_012856 (fragment) [WXC67089.1]; SNK03_002097 [WXC56162.1]
GH132 (2): SNK03_011014 [WXC65206.1]; SNK03_001548 [WXC55604.1]
GH139 (1): SNK03_002746 [WXC56815.1]
GH141 (1): SNK03_007646 (fragment) [WXC61773.1]
GH142+CBMnc (1): SNK03_009140 [WXC63321.1]
GH146 (1): SNK03_005498 [WXC59637.1]
GH152 (1): SNK03_004845 [WXC58951.1]
GH154 (3): SNK03_005159 [WXC59284.1]; SNK03_012303 (fragment) [WXC66528.1]; SNK03_012302 (fragment) [WXC66527.1]
GH162 (1): SNK03_008725 (fragment) [WXC62907.1]
GHnc (5): SNK03_005250 [WXC59376.1]; SNK03_000376 [WXC54372.1]; SNK03_012937 [WXC67166.1]; SNK03_000381 [WXC54377.1]; SNK03_003448 [WXC57540.1]
GT1 (15): SNK03_001080 [WXC55111.1]; SNK03_013293 [WXC67496.1]; SNK03_003301 [WXC57388.1]; SNK03_010747 [WXC64938.1]; SNK03_001744 [WXC55804.1]; SNK03_007185 [WXC61308.1]; SNK03_009331 (Atg26) [WXC63507.1]; SNK03_002106 [WXC56171.1]; SNK03_011484 [WXC65691.1]; SNK03_007614 [WXC61741.1]; SNK03_013090 [WXC67305.1]; SNK03_012750 [WXC66979.1]; SNK03_010420 [WXC64610.1]; SNK03_005307 [WXC59441.1]; SNK03_001896 [WXC55952.1]
GT2 (18): SNK03_006077 (Chs1_2) [WXC60214.1]; SNK03_002252 [WXC56322.1]; SNK03_004044 [WXC58146.1]; SNK03_012283 [WXC66508.1]; SNK03_005776 [WXC59921.1]; SNK03_000038 [WXC54033.1]; SNK03_007803 [WXC61935.1]; SNK03_001464 (Chs4) [WXC55515.1]; SNK03_13652 (fragment) [WXC67689.1]; SNK03_003478 (Chs1_1) [WXC57571.1]; SNK03_009379 [WXC63555.1]; SNK03_002236 [WXC56306.1]; SNK03_006957 [WXC61072.1]; SNK03_003708 (Chs3) [WXC57807.1]; SNK03_002253 [WXC56323.1]; SNK03_006834 (Dpm1) [WXC60948.1]; SNK03_000814 (Gt2) [WXC54835.1]; SNK03_002854 (Chs2) [WXC56923.1]
GT3 (1): SNK03_008125 (Gsy1) [WXC62266.1]
GT4 (5): SNK03_007311 [WXC61436.1]; SNK03_012690 (Alg11) [WXC66917.1]; SNK03_007059 [WXC61179.1]; SNK03_001884 (Alg2) [WXC55939.1]; SNK03_001111 (Gpi3) [WXC55141.1]
GT8 (6): SNK03_005882 [WXC60029.1]; SNK03_002160 [WXC56227.1]; SNK03_003660 [WXC57758.1]; SNK03_012782 (Gnt1_1) (fragment) [WXC67010.1]; SNK03_009022 [WXC63205.1]; SNK03_012801 (Gnt1_2) [WXC67033.1]
GT15 (4): SNK03_003109 [WXC57187.1]; SNK03_009686 (Mnt1) [WXC63885.1]; SNK03_008752 [WXC62931.1]; SNK03_011293 (fragment) [WXC65491.1]
GT17 (1): SNK03_011599 [WXC65813.1]
GT20 (3): SNK03_009419 [WXC63596.1]; SNK03_011680 [WXC65901.1]; SNK03_012086 (Tps1) [WXC66307.1]
GT21 (1): SNK03_011981 (Gcs1_3) [WXC66199.1]
GT22 (4): SNK03_011181 [WXC65377.1]; SNK03_001421 [WXC55472.1]; SNK03_008236 (Smp3) [WXC62385.1]; SNK03_011513 (Gpi10) [WXC65722.1]
GT24 (1): SNK03_009435 [WXC63613.1]
GT31 (2): SNK03_010941 [WXC65130.1]; SNK03_011768 [WXC65985.1]
GT32 (5): SNK03_006539 [WXC60654.1]; SNK03_003072 [WXC57150.1]; SNK03_010339 (fragment) [WXC64529.1]; SNK03_005246 [WXC59371.1]; SNK03_009951 [WXC64147.1]
GT33 (1): SNK03_009719 [WXC63917.1]
GT34 (2): SNK03_008199 [WXC62346.1]; SNK03_007258 [WXC61383.1]
GT35 (1): SNK03_009738 (Gph1) [WXC63935.1]
GT39 (3): SNK03_000708 [WXC54722.1]; SNK03_005283 [WXC59414.1]; SNK03_001752 [WXC55810.1]
GT41 (1): SNK03_002196 [WXC56263.1]
GT48 (1): SNK03_009442 (Gls1) [WXC63620.1]
GT50 (1): SNK03_009999 (Gpi14) [WXC64195.1]
GT57 (2): SNK03_011579 [WXC65793.1]; SNK03_002902 (Alg8) [WXC56974.1]
GT58 (1): SNK03_009694 (Alg3) [WXC63893.1]
GT59 (1): SNK03_009679 (Alg10) [WXC63878.1]
GT62 (3): SNK03_007109 (Anp1) [WXC61230.1]; SNK03_003450 [WXC57542.1]; SNK03_008161 [WXC62306.1]
GT64 (2): SNK03_013457 [WXC67643.1]; SNK03_007251 (fragment) [WXC61376.1]
GT66 (1): SNK03_000524 (Stt3) [WXC54527.1]
GT69 (2): SNK03_000707 [WXC54721.1]; SNK03_006854 [WXC60969.1]
GT71 (4): SNK03_003001 [WXC57077.1]; SNK03_004553 [WXC58653.1]; SNK03_010805 [WXC64996.1]; SNK03_006030 [WXC60169.1]
GT76 (1): SNK03_010153 (Gpi18) [WXC64349.1]
GT90 (6): SNK03_003652 [WXC57750.1]; SNK03_012811 [WXC67045.1]; SNK03_004391 [WXC58492.1]; SNK03_000171 [WXC54166.1]; SNK03_008655 [WXC62832.1]; SNK03_001618 [WXC55672.1]
GTnc (10): SNK03_002478 [WXC56545.1]; SNK03_003293 [WXC57379.1]; SNK03_004824 [WXC58929.1]; SNK03_013514 [WXC67697.1]; SNK03_009256 [WXC63433.1]; SNK03_012967 [WXC67190.1]; SNK03_011832 [WXC66047.1]; SNK03_012756 [WXC66985.1]; SNK03_005412 [WXC59550.1]; SNK03_010009 [WXC64205.1]
PL1 (8): SNK03_007279 [WXC61404.1]; SNK03_005717 [WXC59860.1]; SNK03_013052 [WXC67268.1]; SNK03_009265 [WXC63444.1]; SNK03_010111 [WXC64305.1]; SNK03_006675 [WXC60791.1]; SNK03_001846 [WXC55902.1]; SNK03_006159 [WXC60297.1]
PL1+CBM1 (1): SNK03_013117 [WXC67332.1]
PL3 (7): SNK03_012957 [WXC67185.1]; SNK03_006676 [WXC60792.1]; SNK03_006430 [WXC60551.1]; SNK03_010756 [WXC64947.1]; SNK03_003353 (fragment) [WXC57443.1]; SNK03_005545 [WXC59685.1]; SNK03_002740 [WXC56809.1]
PL4 (3): SNK03_013023 [WXC67243.1]; SNK03_001141 (Asd1) [WXC55171.1]; SNK03_012167 [WXC66388.1]
PL9 (1): SNK03_005730 [WXC59873.1]
PL20 (1): SNK03_013317 [WXC67518.1]
PL26 (1): SNK03_005629 [WXC59771.1]
PL42 (2): SNK03_013190 [WXC67398.1]; SNK03_010652 [WXC64840.1]
CE1 (3): SNK03_013424 [WXC67612.1]; SNK03_012901 [WXC67133.1]; SNK03_006620 [WXC60737.1]
CE2 (1): SNK03_012981 [WXC67204.1]
CE4 (4): SNK03_011640 [WXC65858.1]; SNK03_007802 (fragment) [WXC61934.1]; SNK03_006225 [WXC60359.1]; SNK03_007697 [WXC61824.1]
CE5 (13): SNK03_000906 (fragment) [WXC54931.1]; SNK03_004064 [WXC58166.1]; SNK03_006123 (Cut1) [WXC60260.1]; SNK03_001793 [WXC55852.1]; SNK03_003057 [WXC57134.1]; SNK03_002694 [WXC56763.1]; SNK03_005938 [WXC60082.1]; SNK03_004102 [WXC58204.1]; SNK03_009238 (fragment) [WXC63416.1]; SNK03_000905 (fragment) [WXC54930.1]; SNK03_007630 [WXC61757.1]; SNK03_005442 [WXC59580.1]; SNK03_006881 [WXC60994.1]
CE8 (3): SNK03_008929 (fragment) [WXC63112.1]; SNK03_008928 (fragment) [WXC63111.1]; SNK03_006059 (fragment) [WXC60196.1]
CE8+CE8+CE8+CE8 (1): SNK03_007288 [WXC61413.1]
CE9 (1): SNK03_004667 [WXC58767.1]
CE12 (3): SNK03_006213 [WXC60347.1]; SNK03_010737 [WXC64928.1]; SNK03_013223 [WXC67430.1]
CE16 (3): SNK03_006312 [WXC60436.1]; SNK03_002710 [WXC56780.1]; SNK03_005521 (fragment) [WXC59661.1]
CEnc (7): SNK03_009247 [WXC63425.1]; SNK03_013148 [WXC67359.1]; SNK03_010028 [WXC64223.1]; SNK03_012307 (fragment) [WXC66533.1]; SNK03_009280 (fragment) [WXC63459.1]; SNK03_012888 [WXC67120.1]; SNK03_007589 [WXC61716.1]
AA1 (13): SNK03_010197 [WXC64393.1]; SNK03_009704 [WXC63901.1]; SNK03_002682 (Aurl2) [WXC56751.1]; SNK03_011092 (Fet3) [WXC65287.1]; SNK03_004026 [WXC58128.1]; SNK03_013160 (fragment) [WXC67369.1]; SNK03_006187 [WXC60321.1]; SNK03_013423 [WXC67611.1]; SNK03_002462 [WXC56528.1]; SNK03_000187 [WXC54182.1]; SNK03_002680 (Gip1) [WXC56749.1]; SNK03_003789 [WXC57888.1]; SNK03_009111 (fragment) [WXC63294.1]
AA2 (3): SNK03_002926 [WXC56999.1]; SNK03_001433 (Ccp1) [WXC55485.1]; SNK03_004028 (fragment) [WXC58130.1]
AA3 (19): SNK03_006143 [WXC60280.1]; SNK03_006341 [WXC60465.1]; SNK03_005471 [WXC59610.1]; SNK03_012013 (fragment) [WXC66230.1]; SNK03_006021 [WXC60161.1]; SNK03_011327 [WXC65526.1]; SNK03_008925 (Aox2) [WXC63108.1]; SNK03_012857 [WXC67090.1]; SNK03_004535 [WXC58634.1]; SNK03_006463 [WXC60584.1]; SNK03_010356 (fragment) [WXC64546.1]; SNK03_000253 [WXC54249.1]; SNK03_005610 [WXC59752.1]; SNK03_013147 [WXC67358.1]; SNK03_012831 [WXC67065.1]; SNK03_004680 [WXC58780.1]; SNK03_012012 [WXC66229.1]; SNK03_002042 [WXC56105.1]; SNK03_006328 [WXC60452.1]
AA3+CBM1 (1): SNK03_010357 (fragment) [WXC64547.1]
AA5 (2): SNK03_010347 [WXC64537.1]; SNK03_012965 [WXC67188.1]
AA6 (1): SNK03_001608 (Alta7) [WXC55662.1]
AA7 (4): SNK03_005155 [WXC59280.1]; SNK03_007303 [WXC61428.1]; SNK03_012845 [WXC67078.1]; SNK03_007809 [WXC61941.1]
AA8 (1): SNK03_002704 [WXC56774.1]
AA8+AA3 (3): SNK03_010355 (fragment) [WXC64545.1]; SNK03_010766 [WXC64957.1]; SNK03_006466 [WXC60587.1]
AA9 (10): SNK03_006335 [WXC60459.1]; SNK03_006410 [WXC60532.1]; SNK03_012160 [WXC66381.1]; SNK03_012490 [WXC66709.1]; SNK03_006741 [WXC60858.1]; SNK03_013503 [WXC67686.1]; SNK03_002535 [WXC56601.1]; SNK03_010642 [WXC64831.1]; SNK03_007576 (fragment) [WXC61702.1]; SNK03_002962 (fragment) [WXC57036.1]
AA9+CBM1 (2): SNK03_004221 [WXC58324.1]; SNK03_009402 [WXC63578.1]
AA9+CBM18 (1): SNK03_012277 [WXC66502.1]
AA11 (4): SNK03_002784 [WXC56853.1]; SNK03_006582 [WXC60698.1]; SNK03_012136 [WXC66358.1]; SNK03_000745 [WXC54760.1]
AA12 (2): SNK03_010135 [WXC64330.1]; SNK03_006618 [WXC60735.1]
AA13 (1): SNK03_010562 (Lpmo13A) [WXC64751.1]
AA14 (1): SNK03_006816 [WXC60930.1]
AA16 (1): SNK03_007754 [WXC61884.1]
CBM1 (1): SNK03_004207 [WXC58310.1]
CBM1+CBM1 (1): SNK03_003354 [WXC57444.1]
CBM1+GH10 (1): SNK03_013247 [WXC67454.1]
CBM1+GH5 (1): SNK03_006531 (Gh51) [WXC60646.1]
CBM1+GH6 (1): SNK03_006330 [WXC60454.1]
CBM13 (1): SNK03_007396 [WXC61522.1]
CBM18 (2): SNK03_007800 [WXC61932.1]; SNK03_009254 [WXC63431.1]
CBM18+CBM18+CBM18 (1): SNK03_007536 [WXC61662.1]
CBM18+CBM18+CBM18+CBM18+CBM18 (1): SNK03_010615 [WXC64804.1]
CBM18+CBM18+GH18 (3): SNK03_010545 (fragment) [WXC64734.1]; SNK03_010616 [WXC64805.1]; SNK03_010317 [WXC64507.1]
CBM18+CE4+CBM18+CBM18 (2): SNK03_011858 [WXC66075.1]; SNK03_006958 [WXC61073.1]
CBM18+GH16 (1): SNK03_003118 [WXC57196.1]
CBM21 (2): SNK03_007739 [WXC61868.1]; SNK03_000015 [WXC54009.1]
CBM24 (1): SNK03_003902 [WXC58003.1]
CBM32+AA5 (3): SNK03_006255 [WXC60386.1]; SNK03_012883 [WXC67115.1]; SNK03_000323 [WXC54321.1]
CBM35+GH67 (1): SNK03_006331 [WXC60455.1]
CBM48 (1): SNK03_003233 [WXC57314.1]
CBM48+GH13 (1): SNK03_007146 [WXC61268.1]
CBM50 (7): SNK03_002598 [WXC56665.1]; SNK03_002219 [WXC56288.1]; SNK03_010315 [WXC64505.1]; SNK03_002571 [WXC56638.1]; SNK03_012988 [WXC67210.1]; SNK03_006236 [WXC60370.1]; SNK03_010543 [WXC64732.1]
CBM50+CBM18+GH18 (1): SNK03_008979 [WXC63161.1]
CBM50+CBM50 (1): SNK03_003984 [WXC58085.1]
CBM50+CBM50+CBM18+GH18 (1): SNK03_003982 [WXC58083.1]
CBM50+CBM50+CBM50+CBM50+CBM50 (1): SNK03_010313 [WXC64503.1]
CBM50+GH18 (1): SNK03_007528 [WXC61654.1]
CBM63 (3): SNK03_012760 [WXC66989.1]; SNK03_006857 (fragment) [WXC60972.1]; SNK03_013510 [WXC67694.1]
CBMnc (1): SNK03_008796 [WXC62974.1]